Fatty acid biosynthesis in Streptococcus chosunensis

Class: Lipid metabolism. Proteins placed by automatic annotation (unreviewed entries).

Member: beta-ketoacyl-[acyl-carrier-protein] synthase III (EC 2.3.1.180). Genes: fabH (D7D54_05175, A0A3B0BJQ7)
  malonyl-[ACP] + acetyl-CoA + H(+) = 3-oxobutanoyl-[ACP] + CO2 + CoA [RHEA:12080]
Member: 3-oxoacyl-[acyl-carrier-protein] reductase (EC 1.1.1.100). Genes: fabG (D7D54_05155, A0A3B0BNX2)
  a (3R)-hydroxyacyl-[ACP] + NADP(+) = a 3-oxoacyl-[ACP] + NADPH + H(+) [RHEA:17397]
Member: beta-ketoacyl-[acyl-carrier-protein] synthase I (EC 2.3.1.41); beta-ketoacyl-[acyl-carrier-protein] synthase II (EC 2.3.1.179). Genes: fabF (D7D54_05150, A0A3B0BNN4)
  a fatty acyl-[ACP] + malonyl-[ACP] + H(+) = a 3-oxoacyl-[ACP] + holo-[ACP] + CO2 [RHEA:22836]
  (9Z)-hexadecenoyl-[ACP] + malonyl-[ACP] + H(+) = 3-oxo-(11Z)-octadecenoyl-[ACP] + holo-[ACP] + CO2 [RHEA:55040]
Other members. Genes: acpP (D7D54_08415, A0A3B0BG80), acpP (D7D54_05170, A0A3B0BLG4), D7D54_05145 (A0A3B0BPR8)
